Organism: Lacrimispora algidixylanolytica. Proteins placed by automatic annotation (unreviewed entries).

Sub-pathway: carbamoyl phosphate from L-arginine
Step 1 of 2: arginine deiminase (EC 3.5.3.6). Genes: arcA (BET01_02535, A0A419TCN9)
  L-arginine + H2O = L-citrulline + NH4(+) [RHEA:19597]

Pathway: L-arginine degradation via ADI pathway (amino-acid degradation) in Lacrimispora algidixylanolytica.
